Starch and sucrose metabolism in Trichococcus pasteurii DSM 2381
Subsystem of EMBL GEMs Trichococcus pasteurii DSM 2381, a genome-scale metabolic model of Trichococcus pasteurii DSM 2381. It holds 4 reactions and 6 genes.
The model file names no subsystems; reactions are grouped by the subsystem or pathway that their identifiers have in BiGG, VMH, KEGG or MetaCyc, so a group may be only a fragment of its pathway.

reaction | equation | compartment | EC | gene rule | PMID
Beta-glucosidase | H2O + Cellobiose -> 2 D-Glucose | cytosol | 3.2.1.74 | WP_086942146.1 or WP_086942804.1 | -
Beta-glucoside kinase | ATP + H2O + Cellobiose -> ADP + D-Glucose 6-phosphate + D-Glucose + H+ | cytosol | - | WP_086942677.1 | -
Alpha glucosidase | H2O + Maltose -> 2 D-Glucose | cytosol | 3.2.1.20 | WP_086943532.1 or WP_086943533.1 | -
Maltose phosphorylase | Maltose + Phosphate -> D-Glucose + Beta D Glucose 1 phosphate | cytosol | 2.4.1.8 | WP_086942999.1 | -